Organism: Letharia lupina. Proteins placed by automatic annotation (unreviewed entries).

Sub-pathway: NAD(+) from nicotinamide D-ribonucleotide
Step 1 of 1: nicotinamide-nucleotide adenylyltransferase (EC 2.7.7.1). Genes: HO133_010588 (A0A8H6FDM8)
  beta-nicotinamide D-ribonucleotide + ATP + H(+) = diphosphate + NAD(+) [RHEA:21360]

Sub-pathway: nicotinate D-ribonucleotide from nicotinate
Step 1 of 1: nicotinate phosphoribosyltransferase (EC 6.3.4.21). Genes: HO133_008286 (A0A8H6CNB9)
  5-phospho-alpha-D-ribose 1-diphosphate + nicotinate + ATP + H2O = nicotinate beta-D-ribonucleotide + ADP + phosphate + diphosphate [RHEA:36163]

Sub-pathway: quinolinate from L-kynurenine
Step 1 of 3: kynurenine 3-monooxygenase (EC 1.14.13.9). Genes: BNA4 (HO133_008434, A0A8H6CP13)
  L-kynurenine + NADPH + O2 + H(+) = 3-hydroxy-L-kynurenine + NADP(+) + H2O [RHEA:20545]
Step 2 of 3: kynureninase (EC 3.7.1.3). Genes: BNA5 (HO133_001761, A0A8H6FBI7)
  3-hydroxy-L-kynurenine + H2O = 3-hydroxyanthranilate + L-alanine + H(+) [RHEA:25143]
  L-kynurenine + H2O = anthranilate + L-alanine + H(+) [RHEA:16813]
Step 3 of 3: 3-hydroxyanthranilate 3,4-dioxygenase (EC 1.13.11.6). Genes: BNA1 (HO133_004476, A0A8H6FKE1)
  3-hydroxyanthranilate + O2 = (2Z,4Z)-2-amino-3-carboxymuconate 6-semialdehyde [RHEA:17953]

Sub-pathway: nicotinate D-ribonucleotide from quinolinate
Step 1 of 1: nicotinate-nucleotide diphosphorylase (carboxylating) (EC 2.4.2.19). Genes: HO133_005082 (A0A8H6C983)
  nicotinate beta-D-ribonucleotide + CO2 + diphosphate = quinolinate + 5-phospho-alpha-D-ribose 1-diphosphate + 2 H(+) [RHEA:12733]

Sub-pathway: deamido-NAD(+) from nicotinate D-ribonucleotide
Step 1 of 1: nicotinate-nucleotide adenylyltransferase (EC 2.7.7.18); nicotinamide-nucleotide adenylyltransferase (EC 2.7.7.1). Genes: HO133_007800 (A0A8H6CR56)
  nicotinate beta-D-ribonucleotide + ATP + H(+) = deamido-NAD(+) + diphosphate [RHEA:22860]
  beta-nicotinamide D-ribonucleotide + ATP + H(+) = diphosphate + NAD(+) [RHEA:21360]

Sub-pathway: NAD(+) from deamido-NAD(+) (L-Gln route)
Step 1 of 1: NAD(+) synthase (glutamine-hydrolyzing) (EC 6.3.5.1). Genes: HO133_006567 (A0A8H6C5V7)
  deamido-NAD(+) + L-glutamine + ATP + H2O = L-glutamate + AMP + diphosphate + NAD(+) + H(+) [RHEA:24384]

Pathway: NAD(+) biosynthesis (cofactor biosynthesis) in Letharia lupina.
